Selenocompound metabolism - Aedoeadaptatus ivorii
KEGG pathway piv00450
Organism: Aedoeadaptatus ivorii (Prokaryotes > Bacteria > other Bacillota > Aedoeadaptatus)
Genes are placed on KEGG's reference pathway by orthology. The organism may not use every step.
Class: Metabolism > Metabolism of other amino acids

## Reactions
* L-Selenocysteine => L-Alanine + Hydrogen selenide. L-Selenocysteine + Reduced acceptor <=> Hydrogen selenide + L-Alanine + Acceptor (R03599, EC 4.4.1.16). Catalysed by cysteine desulfurase / selenocysteine lyase: csd_2 (NCTC13079_01575).
* Hydrogen selenide => Selenophosphoric acid. ATP + Hydrogen selenide + H2O <=> AMP + Selenophosphoric acid + Orthophosphate (R03595, EC 2.7.9.3). Catalysed by selenide, water dikinase: selD (NCTC13079_00362).
* L-Seryl-tRNA(Sec) + Selenophosphoric acid => L-Selenocysteinyl-tRNA(Sec). L-Seryl-tRNA(Sec) + Selenophosphoric acid <=> L-Selenocysteinyl-tRNA(Sec) + Orthophosphate (R08219, EC 2.9.1.1). Catalysed by L-seryl-tRNA(Ser) seleniumtransferase: selA (NCTC13079_00350).
* Selenohomocysteine => L-Selenomethionine. Selenohomocysteine + 5-Methyltetrahydropteroyltri-L-glutamate <=> L-Selenomethionine + Tetrahydropteroyltri-L-glutamate (R09365, EC 2.1.1.13, 2.1.1.14). Catalysed by 5-methyltetrahydrofolate--homocysteine methyltransferase: metH (NCTC13079_01095); 5-methyltetrahydropteroyltriglutamate--homocysteine methyltransferase: metE (NCTC13079_01326).
* L-Selenomethionine => Selenomethionyl-tRNA(Met). ATP + L-Selenomethionine + tRNA(Met) <=> AMP + Diphosphate + Selenomethionyl-tRNA(Met) (R04773, EC 6.1.1.10). Catalysed by methionyl-tRNA synthetase: metG (NCTC13079_01078).
* Selenite => Hydrogen selenide. Hydrogen selenide + 3 NADP+ + 3 H2O <=> Selenite + 3 NADPH + 5 H+ (R03596, EC 1.8.1.9). Catalysed by thioredoxin reductase (NADPH): trxB (NCTC13079_01202).
* Methylselenic acid => Methaneselenol. 2 NADPH + 2 H+ + Methylselenic acid <=> 2 NADP+ + 2 H2O + Methaneselenol (R09372, EC 1.8.1.9). Catalysed by thioredoxin reductase (NADPH): trxB.
